O-Antigen nucleotide sugar biosynthesis - Macaca nemestrina (pig-tailed macaque)
KEGG pathway mni00541
Organism: Macaca nemestrina (pig-tailed macaque) (Eukaryotes > Animals > Mammals > Primates)
The steps and any description are KEGG's general ones. This genome's genes are matched to them by orthology.
Class: Metabolism > Glycan biosynthesis and metabolism

## GDP-L-Fuc biosynthesis, GDP-Man => GDP-L-Fuc (module M01016, complete in this genome)
1. GDP-mannose => GDP-4-dehydro-6-deoxy-D-mannose. GDP-mannose <=> GDP-4-dehydro-6-deoxy-D-mannose + H2O (R00888, EC 4.2.1.47). Catalysed by GDPmannose 4,6-dehydratase: GMDS (105487306).
2. GDP-4-dehydro-6-deoxy-D-mannose => GDP-L-fucose. GDP-L-fucose + NADP+ <=> GDP-4-dehydro-6-deoxy-D-mannose + NADPH + H+ (R05692, EC 1.1.1.271). Catalysed by GDP-L-fucose synthase: GFUS (105488454).

## CMP-Neu5Ac/Neu5Gc biosynthesis, animals, UDP-GlcNAc => CMP-Neu5Ac => CMP-Neu5Gc (module M00955, partly present)
1. UDP-N-acetyl-alpha-D-glucosamine => N-Acetyl-D-mannosamine. UDP-N-acetyl-alpha-D-glucosamine + H2O <=> N-Acetyl-D-mannosamine + UDP (R00414, EC 3.2.1.183). Catalysed by bifunctional UDP-N-acetylglucosamine 2-epimerase / N-acetylmannosamine kinase: GNE (105485767).
2. N-Acetyl-D-mannosamine => N-Acetyl-D-mannosamine 6-phosphate. ATP + N-Acetyl-D-mannosamine <=> ADP + N-Acetyl-D-mannosamine 6-phosphate (R02705, EC 2.7.1.60). Catalysed by bifunctional UDP-N-acetylglucosamine 2-epimerase / N-acetylmannosamine kinase: GNE.
3. N-Acetyl-D-mannosamine 6-phosphate <=> N-Acetylneuraminate 9-phosphate. N-Acetylneuraminate 9-phosphate + Orthophosphate <=> N-Acetyl-D-mannosamine 6-phosphate + Phosphoenolpyruvate + H2O (R04435, EC 2.5.1.56, 2.5.1.57). Catalysed by sialic acid synthase: NANS (105477199).
4. N-Acetylneuraminate 9-phosphate => N-Acetylneuraminate. Reaction R01805. No gene is listed for this step.
5. N-Acetylneuraminate <=> CMP-N-acetylneuraminate. CTP + N-Acetylneuraminate <=> Diphosphate + CMP-N-acetylneuraminate (R01117, EC 2.7.7.43). Catalysed by N-acylneuraminate/3-deoxy-D-glycero-D-galacto-nononate cytidylyltransferase: CMAS (105492105).
6. CMP-N-acetylneuraminate => CMP-N-glycoloylneuraminate. CMP-N-acetylneuraminate + 2 Ferrocytochrome b5 + Oxygen + 2 H+ <=> CMP-N-glycoloylneuraminate + 2 Ferricytochrome b5 + H2O (R01115, EC 1.14.18.2). Catalysed by CMP-N-acetylneuraminate monooxygenase: 105482555.

## Further reactions
* UDP-glucose => UDP-glucuronate. UDP-glucose + H2O + 2 NAD+ <=> UDP-glucuronate + 2 NADH + 2 H+ (R00286, EC 1.1.1.22). Catalysed by UDPglucose 6-dehydrogenase: UGDH (105487965).
* dTDP-glucose => dTDP-4-oxo-6-deoxy-D-glucose. dTDP-glucose <=> dTDP-4-oxo-6-deoxy-D-glucose + H2O (R06513, EC 4.2.1.46). Catalysed by dTDP-glucose 4,6-dehydratase: TGDS (105477266).
* D-Mannose 6-phosphate => 3-Deoxy-D-glycero-D-galacto-non-2-ulopyranosonate 9-phosphate. Phosphoenolpyruvate + D-Mannose 6-phosphate + H2O <=> 3-Deoxy-D-glycero-D-galacto-non-2-ulopyranosonate 9-phosphate + Orthophosphate (R11439, EC 2.5.1.132). Catalysed by sialic acid synthase: NANS.
* 3-Deoxy-D-glycero-D-galacto-non-2-ulopyranosonate => CMP-3-deoxy-D-glycero-D-galacto-non-2-ulopyranosonate. CTP + 3-Deoxy-D-glycero-D-galacto-non-2-ulopyranosonate <=> Diphosphate + CMP-3-deoxy-D-glycero-D-galacto-non-2-ulopyranosonate (R11441, EC 2.7.7.92). Catalysed by N-acylneuraminate/3-deoxy-D-glycero-D-galacto-nononate cytidylyltransferase: CMAS.
* D-Mannose 1-phosphate <=> GDP-mannose. GTP + D-Mannose 1-phosphate <=> Diphosphate + GDP-mannose (R00885, EC 2.7.7.13). Catalysed by mannose-1-phosphate guanylyltransferase: GMPPB (105480447), GMPPA (105481271).
* Ferrocytochrome b5 + N-Acetylneuraminate => Ferricytochrome b5 + N-Glycoloyl-neuraminate. N-Acetylneuraminate + 2 Ferrocytochrome b5 + Oxygen + 2 H+ <=> N-Glycoloyl-neuraminate + 2 Ferricytochrome b5 + H2O (R01803, EC 1.14.18.2). Catalysed by CMP-N-acetylneuraminate monooxygenase: 105482555.
* N-Glycoloyl-neuraminate <=> CMP-N-glycoloylneuraminate. CTP + N-Glycoloyl-neuraminate <=> Diphosphate + CMP-N-glycoloylneuraminate (R04215, EC 2.7.7.43). Catalysed by N-acylneuraminate/3-deoxy-D-glycero-D-galacto-nononate cytidylyltransferase: CMAS.
* Ferricytochrome b5 => Ferrocytochrome b5. NADH + 2 Ferricytochrome b5 <=> NAD+ + 2 Ferrocytochrome b5 + H+ (R00100, EC 1.6.2.2). Catalysed by cytochrome-b5 reductase: CYB5R3 (105464339), CYB5R1 (105484753), CYB5R2 (105488718), CYB5R5 (105495099), CYB5R4 (105495949).
* N-Acetylneuraminate => N-Acetyl-D-mannosamine. N-Acetylneuraminate <=> N-Acetyl-D-mannosamine + Pyruvate (R01811, EC 4.1.3.3). Catalysed by N-acetylneuraminate lyase: NPL (105484559).
* D-Glucose 1-phosphate <=> UDP-glucose. UTP + D-Glucose 1-phosphate <=> Diphosphate + UDP-glucose (R00289, EC 2.7.7.9). Catalysed by UTP--glucose-1-phosphate uridylyltransferase: UGP2 (105465134).
* N-Acetyl-alpha-D-glucosamine 1-phosphate => UDP-N-acetyl-alpha-D-glucosamine. UTP + N-Acetyl-alpha-D-glucosamine 1-phosphate <=> Diphosphate + UDP-N-acetyl-alpha-D-glucosamine (R00416, EC 2.7.7.23). Catalysed by UDP-N-acetylglucosamine/UDP-N-acetylgalactosamine diphosphorylase: UAP1L1 (105471963), UAP1 (105498233).

## Modules complete in this genome
* GDP-L-Fuc biosynthesis, GDP-Man => GDP-L-Fuc (M01016)
